Cell cycle organisation > cell cycle control > cyclin-dependent regulation > cyclin activities > cyclin (CYCC)
Selaginella moellendorffii, MapMan bin assignment (PLAZA 5.0)

Identifier: 13.1.1.1.3
Parent bin: Cell cycle organisation > cell cycle control > cyclin-dependent regulation > cyclin activities

Genes assigned to this bin (1):
- SMO147G0024
